Pathway: Fatty acid degradation - Bacillus spizizenii T30
KEGG pathway bit00071
Organism: Bacillus spizizenii T30 (Prokaryotes > Bacteria > Bacilli > Bacillus)
Projected from a reference pathway through KEGG orthologs, so not all of it need apply to this organism.
Class: Metabolism > Lipid metabolism

[Reactions]
* trans-Hexadec-2-enoyl-CoA <=> (S)-3-Hydroxyhexadecanoyl-CoA. (S)-3-Hydroxyhexadecanoyl-CoA <=> trans-Hexadec-2-enoyl-CoA + H2O (R04738, EC 4.2.1.17). Catalysed by enoyl-CoA hydratase: BIS30_03685.
* 3-Oxopalmitoyl-CoA <=> Tetradecanoyl-CoA + Acetyl-CoA. Tetradecanoyl-CoA + Acetyl-CoA <=> CoA + 3-Oxopalmitoyl-CoA (R03991, EC 2.3.1.16). Catalysed by acetyl-CoA acyltransferase: BIS30_06010.
* trans-Tetradec-2-enoyl-CoA <=> (S)-3-Hydroxytetradecanoyl-CoA. (S)-3-Hydroxytetradecanoyl-CoA <=> trans-Tetradec-2-enoyl-CoA + H2O (R04740, EC 4.2.1.17). Catalysed by enoyl-CoA hydratase: BIS30_03685.
* 3-Oxotetradecanoyl-CoA <=> Lauroyl-CoA + Acetyl-CoA. Lauroyl-CoA + Acetyl-CoA <=> CoA + 3-Oxotetradecanoyl-CoA (R03858, EC 2.3.1.16). Catalysed by acetyl-CoA acyltransferase: BIS30_06010.
* 2-trans-Dodecenoyl-CoA <=> (S)-3-Hydroxydodecanoyl-CoA. (S)-3-Hydroxydodecanoyl-CoA <=> 2-trans-Dodecenoyl-CoA + H2O (R04170, EC 4.2.1.17). Catalysed by enoyl-CoA hydratase: BIS30_03685.
* 3-Oxododecanoyl-CoA <=> Decanoyl-CoA + Acetyl-CoA. Decanoyl-CoA + Acetyl-CoA <=> CoA + 3-Oxododecanoyl-CoA (R04742, EC 2.3.1.16). Catalysed by acetyl-CoA acyltransferase: BIS30_06010.
* trans-Dec-2-enoyl-CoA <=> (S)-Hydroxydecanoyl-CoA. (S)-Hydroxydecanoyl-CoA <=> trans-Dec-2-enoyl-CoA + H2O (R04744, EC 4.2.1.17). Catalysed by enoyl-CoA hydratase: BIS30_03685.
* 3-Oxodecanoyl-CoA <=> Octanoyl-CoA + Acetyl-CoA. Octanoyl-CoA + Acetyl-CoA <=> CoA + 3-Oxodecanoyl-CoA (R03778, EC 2.3.1.16). Catalysed by acetyl-CoA acyltransferase: BIS30_06010.
* trans-Oct-2-enoyl-CoA <=> (S)-3-Hydroxyoctanoyl-CoA. (S)-3-Hydroxyoctanoyl-CoA <=> trans-Oct-2-enoyl-CoA + H2O (R04746, EC 4.2.1.17). Catalysed by enoyl-CoA hydratase: BIS30_03685.
* 3-Oxooctanoyl-CoA <=> Hexanoyl-CoA + Acetyl-CoA. Hexanoyl-CoA + Acetyl-CoA <=> CoA + 3-Oxooctanoyl-CoA (R04747, EC 2.3.1.16). Catalysed by acetyl-CoA acyltransferase: BIS30_06010.
* Hexanoyl-CoA => trans-Hex-2-enoyl-CoA. Hexanoyl-CoA + FAD <=> trans-Hex-2-enoyl-CoA + FADH2 (R04751, EC 1.3.8.1). Catalysed by butyryl-CoA dehydrogenase: BIS30_08310.
* 3-Oxohexanoyl-CoA <=> Butanoyl-CoA + Acetyl-CoA. Acetyl-CoA + Butanoyl-CoA <=> CoA + 3-Oxohexanoyl-CoA (R01177, EC 2.3.1.16, 2.3.1.9). Catalysed by acetyl-CoA C-acetyltransferase: BIS30_01800, BIS30_15880; acetyl-CoA acyltransferase: BIS30_06010.
* Butanoyl-CoA => Crotonoyl-CoA. Butanoyl-CoA + FAD <=> FADH2 + Crotonoyl-CoA (R01175, EC 1.3.8.1). Catalysed by butyryl-CoA dehydrogenase: BIS30_08310.
* Crotonoyl-CoA <=> (S)-3-Hydroxybutanoyl-CoA. (S)-3-Hydroxybutanoyl-CoA <=> Crotonoyl-CoA + H2O (R03026, EC 4.2.1.17). Catalysed by enoyl-CoA hydratase: BIS30_03685.
* Acetoacetyl-CoA <=> Acetyl-CoA. 2 Acetyl-CoA <=> CoA + Acetoacetyl-CoA (R00238, EC 2.3.1.16, 2.3.1.9). Catalysed by acetyl-CoA C-acetyltransferase: BIS30_01800, BIS30_15880; acetyl-CoA acyltransferase: BIS30_06010.
* Hexadecanoic acid <=> Palmitoyl-CoA. ATP + Hexadecanoic acid + CoA <=> AMP + Palmitoyl-CoA + Diphosphate (R01280, EC 6.2.1.3). Catalysed by long-chain-fatty-acid---CoA ligase: BIS30_03695, BIS30_15840.
* Primary alcohol <=> Aldehyde. Primary alcohol + NAD+ <=> Aldehyde + NADH + H+ (R00623, EC 1.1.1.1). Catalysed by S-(hydroxymethyl)glutathione dehydrogenase / alcohol dehydrogenase: BIS30_02825.
* Aldehyde <=> Fatty acid. Aldehyde + NAD+ + H2O <=> Fatty acid + NADH + H+ (R00631, EC 1.2.1.3). Catalysed by aldehyde dehydrogenase (NAD+): BIS30_00185, BIS30_08700, BIS30_09200, BIS30_09805.
* Fatty acid => alpha-Hydroxy fatty acid. [Reduced NADPH---hemoprotein reductase] + Fatty acid + Oxygen <=> alpha-Hydroxy fatty acid + [Oxidized NADPH---hemoprotein reductase] + H2O (R04121, EC 1.14.14.1). Catalysed by cytochrome P450 / NADPH-cytochrome P450 reductase: BIS30_02955, BIS30_14245.

[Compounds on the reference map, across all species]
CoA; Acetyl-CoA; Aldehyde; Butanoyl-CoA; Palmitoyl-CoA; Fatty acid; Primary alcohol; Acyl-carrier protein; Hexadecanoic acid; Acetoacetyl-CoA; Reduced rubredoxin; Oxidized rubredoxin; Glutarate; Hexadecanal; Glutaryl-CoA; Long-chain fatty acid; 1-Hexadecanol; Crotonoyl-CoA; (S)-3-Hydroxybutanoyl-CoA; Alkane; Lauroyl-CoA; Octanoyl-CoA; Tetradecanoyl-CoA; L-Palmitoylcarnitine; 2-trans-Dodecenoyl-CoA; omega-Hydroxy fatty acid; (R)-3-Hydroxybutanoyl-CoA; alpha-Hydroxy fatty acid; (S)-3-Hydroxyhexadecanoyl-CoA; 3-Oxopalmitoyl-CoA; (S)-3-Hydroxytetradecanoyl-CoA; 3-Oxotetradecanoyl-CoA; (S)-3-Hydroxydodecanoyl-CoA; 3-Oxododecanoyl-CoA; (S)-Hydroxydecanoyl-CoA; 3-Oxodecanoyl-CoA; (S)-3-Hydroxyoctanoyl-CoA; 3-Oxooctanoyl-CoA; (S)-Hydroxyhexanoyl-CoA; 3-Oxohexanoyl-CoA; Hexanoyl-CoA; trans-Hex-2-enoyl-CoA; trans-Hexadec-2-enoyl-CoA; trans-Tetradec-2-enoyl-CoA; Decanoyl-CoA; trans-Dec-2-enoyl-CoA; trans-Oct-2-enoyl-CoA; trans,cis-Lauro-2,6-dienoyl-CoA; cis,cis-3,6-Dodecadienoyl-CoA; Long-chain acyl-[acyl-carrier protein]

[Modules complete in this genome]
* beta-Oxidation, acyl-CoA synthesis (M00086)

[Related pathways]
* Citrate cycle (TCA cycle); Fatty acid biosynthesis; Glycerolipid metabolism; Glyoxylate and dicarboxylate metabolism; Butanoate metabolism
